ABC transporters - Acinetobacter piscicola
KEGG pathway apis02010
Organism: Acinetobacter piscicola (Prokaryotes > Bacteria > other Gammaproteobacteria > Acinetobacter)
Derived from the reference map by orthology, which does not show that the pathway is active here.
Only part of this genome's gene assignments is listed here.
Class: Environmental Information Processing > Membrane transport

The ATP-binding cassette (ABC) transporters form one of the largest known protein families, and are widespread in bacteria, archaea, and eukaryotes. They couple ATP hydrolysis to active transport of a wide variety of substrates such as ions, sugars, lipids, sterols, peptides, proteins, and drugs. The structure of a prokaryotic ABC transporter usually consists of three components; typically two integral membrane proteins each having six transmembrane segments, two peripheral proteins that bind and hydrolyze ATP, and a periplasmic (or lipoprotein) substrate-binding protein. Many of the genes for the three components form operons as in fact observed in many bacterial and archaeal genomes. On the other hand, in a typical eukaryotic ABC transporter, the membrane spanning protein and the ATP-binding protein are fused, forming a multi-domain protein with the membrane-spanning domain (MSD) and the nucleotide-binding domain (NBD).

## Interactions and regulation (reference wiring, genes placed by orthology)
  Sulfate/Thiosulfate is linked to cysT (relation type not given).
  Orthophosphate is linked to pstC (relation type not given).
  Taurine is linked to tauA (relation type not given).
  L-Glutamate/L-Aspartate is linked to the complex of ACDW34_14130 [gltJ] + ACDW34_14125 [gltI] (relation type not given).
  Fe3+ is linked to ACDW34_10850 [afuB] (relation type not given).
  Lipopolysaccharide is linked to the complex of lptB + lptG (relation type not given).
  D-Methionine is linked to ACDW34_10435 [metN] (relation type not given).
  Phospholipid is linked to mlaE (relation type not given).
  Zinc cation is linked to the complex of znuC + znuB (relation type not given).

## Genes
  ACDW34_10850: putative 2-aminoethylphosphonate ABC transporter permease subunit [K02011]
  pstC (ACDW34_11375): phosphate transport system permease protein [K02037]
  cysT (ACDW34_05350): sulfate/thiosulfate transport system permease protein [K02046]
  mlaE (ACDW34_02415): phospholipid/cholesterol/gamma-HCH transport system permease protein [K02066]
  ACDW34_10435: methionine ABC transporter ATP-binding protein [K02071]
  lptB (ACDW34_07690): lipopolysaccharide export system ATP-binding protein [K06861; EC 7.5.2.5]
  znuB (ACDW34_01115): zinc transport system permease protein [K09816]
  znuC (ACDW34_01120): zinc transport system ATP-binding protein [K09817; EC 7.2.2.20]
  ACDW34_14125: amino acid ABC transporter substrate-binding protein [K10001]
  ACDW34_14130: amino acid ABC transporter permease [K10003]
  lptG (ACDW34_01800): lipopolysaccharide export system permease protein [K11720]
  tauA (ACDW34_13425): taurine transport system substrate-binding protein [K15551]
